Fatty acid beta-oxidation in Petropleomorpha daqingensis

Class: Lipid metabolism. Proteins placed by automatic annotation (unreviewed entries).

Member: 3-hydroxyacyl-CoA dehydrogenase (EC 1.1.1.35). Genes: GGQ55_005247 (A0A853CQC3)
  a (3S)-3-hydroxyacyl-CoA + NAD(+) = a 3-oxoacyl-CoA + NADH + H(+) [RHEA:22432]
